Organism: Rhodobacter capsulatus SB 1003, genome GCF_000021865.1 (Alphaproteobacteria); 15 of 15 orthologous groups of one pathway present.

- NuoB, NADH:ubiquinone oxidoreductase 20 kD subunit (chain B) or related Fe-S oxidoreductase (COG0377; EC 7.1.1.2): RCAP_RS07520 (WP_013067242.1, 177 aa)
  a ubiquinone + NADH + 5 H(+)(in) = a ubiquinol + NAD(+) + 4 H(+)(out)
- NuoD, NADH:ubiquinone oxidoreductase 49 kD subunit (chain D) (COG0649; EC 7.1.1.2): RCAP_RS07530 (WP_013067244.1, 413 aa)
  a ubiquinone + NADH + 5 H(+)(in) = a ubiquinol + NAD(+) + 4 H(+)(out)
- NuoK, NADH:ubiquinone oxidoreductase subunit 11 or 4L (chain K) (COG0713; EC 7.1.1.2): RCAP_RS07600 (WP_013067258.1, 102 aa)
  a ubiquinone + NADH + 5 H(+)(in) = a ubiquinol + NAD(+) + 4 H(+)(out)
- NuoA, NADH:ubiquinone oxidoreductase subunit 3 (chain A) (COG0838; EC 7.1.1.2): RCAP_RS07515 (WP_044033652.1, 118 aa)
  a ubiquinone + NADH + 5 H(+)(in) = a ubiquinol + NAD(+) + 4 H(+)(out)
- NuoJ, NADH:ubiquinone oxidoreductase subunit 6 (chain J) (COG0839; EC 7.1.1.2): RCAP_RS07595 (WP_013067257.1, 202 aa)
  a ubiquinone + NADH + 5 H(+)(in) = a ubiquinol + NAD(+) + 4 H(+)(out)
- NuoC, NADH:ubiquinone oxidoreductase 27 kD subunit (chain C) (COG0852; EC 7.1.1.2): RCAP_RS07525 (WP_013067243.1, 199 aa)
  a ubiquinone + NADH + 5 H(+)(in) = a ubiquinol + NAD(+) + 4 H(+)(out)
- NuoH, NADH:ubiquinone oxidoreductase subunit 1 (chain H) (COG1005; EC 7.1.1.2): RCAP_RS07575 (WP_013067253.1, 345 aa)
  a ubiquinone + NADH + 5 H(+)(in) = a ubiquinol + NAD(+) + 4 H(+)(out)
- NuoN, NADH:ubiquinone oxidoreductase subunit 2 (chain N) (COG1007; EC 7.1.1.2): RCAP_RS07615 (WP_013067261.1, 478 aa)
  a ubiquinone + NADH + 5 H(+)(in) = a ubiquinol + NAD(+) + 4 H(+)(out)
- NuoM, NADH:ubiquinone oxidoreductase subunit 4 (chain M) (COG1008; EC 7.1.1.2): RCAP_RS07610 (WP_013067260.1, 512 aa)
  a ubiquinone + NADH + 5 H(+)(in) = a ubiquinol + NAD(+) + 4 H(+)(out)
- NuoL, Membrane H+-translocase/NADH:ubiquinone oxidoreductase subunit 5 (chain L)/Multisubunit Na+/H+ antiporter, MnhA subunit (COG1009; EC 7.1.1.2): RCAP_RS07605 (WP_013067259.1, 712 aa), RCAP_RS10560 (WP_013067841.1, 962 aa)
  a ubiquinone + NADH + 5 H(+)(in) = a ubiquinol + NAD(+) + 4 H(+)(out)
- NuoG, NADH dehydrogenase/NADH:ubiquinone oxidoreductase 75 kD subunit (chain G) (COG1034; EC 7.1.1.2): RCAP_RS07565 (WP_013067251.1, 665 aa)
  a ubiquinone + NADH + 5 H(+)(in) = a ubiquinol + NAD(+) + 4 H(+)(out)
- NuoI, Formate hydrogenlyase subunit 6/NADH:ubiquinone oxidoreductase 23 kD subunit (chain I) (COG1143; EC 7.1.1.2): RCAP_RS07585 (WP_013067255.1, 163 aa)
  a ubiquinone + NADH + 5 H(+)(in) = a ubiquinol + NAD(+) + 4 H(+)(out)
- NuoF, NADH:ubiquinone oxidoreductase, NADH-binding 51 kD subunit (chain F) (COG1894; EC 7.1.1.2): RCAP_RS07545 (WP_013067247.1, 431 aa), RCAP_RS15005 (WP_013068733.1, 500 aa)
  a ubiquinone + NADH + 5 H(+)(in) = a ubiquinol + NAD(+) + 4 H(+)(out)
- NuoE, NADH:ubiquinone oxidoreductase 24 kD subunit (chain E) (COG1905; EC 7.1.1.2): RCAP_RS07535 (WP_013067245.1, 389 aa), RCAP_RS15010 (WP_013068734.1, 150 aa)
  a ubiquinone + NADH + 5 H(+)(in) = a ubiquinol + NAD(+) + 4 H(+)(out)
- NDUFA12, NADH:ubiquinone oxidoreductase NDUFA12 subunit (Leigh syndrome) (COG3761): RCAP_RS12910 (WP_013068316.1, 124 aa)

Pathway or system: NADH dehydrogenase.
